Valine, leucine and isoleucine biosynthesis in unclassified Faecalibacterium (metagenomic species pangenome msp_1255)
Subsystem of Gut microbiome atlas model msp_1255, a genome-scale metabolic model of unclassified Faecalibacterium (metagenomic species pangenome msp_1255). It holds 12 reactions.
The model file names no subsystems; reactions are grouped by the subsystem or pathway that their identifiers have in BiGG, VMH, KEGG or MetaCyc, so a group may be only a fragment of its pathway.

- NADH + CO2 + 2-Oxobutyrate <-> NAD + D-erythro-3-Methylmalate in the cytosol. rxn00735 (EC 1.1.1.85), no gene assigned.
- H2O + Citraconate <-> D-erythro-3-Methylmalate in the cytosol. rxn02751, no gene assigned.
- H2O + Acetyl-CoA + 3-Methyl-2-oxobutanoate -> CoA + H+ + 2-Isopropylmalate in the cytosol. 3-Carboxy-3-hydroxy-4-methylpentanoate 3-methyl-2-oxobutanoate-lyase (EC 2.3.3.13, 4.1.3.12), no gene assigned.
- 2-Isopropylmalate <-> H2O + 2-Isopropylmaleate in the cytosol. 2-Isopropylmalate hydro-lyase (EC 4.2.1.33), no gene assigned.
- 3-Isopropylmalate <-> H2O + 2-Isopropylmaleate in the cytosol. 3-Isopropylmalate hydro-lyase (EC 4.2.1.33), no gene assigned.
- D-Citramalate <-> H2O + Citraconate in the cytosol. (R)-2-Methylmalate hydro-lyase (EC 4.2.1.35), no gene assigned.
- NAD + 3-Isopropylmalate <-> NADH + H+ + 2-isopropyl-3-oxosuccinate in the cytosol. 3-Isopropylmalate:NAD+ oxidoreductase (EC 1.1.1.85), no gene assigned.
- NADPH + H+ + 2-Oxo-3-hydroxyisovalerate -> NADP + 2,3-Dihydroxy-isovalerate in the cytosol. (R)-2,3-Dihydroxy-3-methylbutanoate:NADP+ oxidoreductase (EC 1.1.1.86), no gene assigned.
- Pyruvate + H+ + 2-Oxobutyrate -> CO2 + 2-Aceto-2-hydroxybutanoate in the cytosol. 2-aceto-2-hydroxybutanoate synthase (EC 4.1.3.18), no gene assigned.
- 2-Aceto-2-hydroxybutanoate <-> (R)-3-Hydroxy-3-methyl-2-oxopentanoate in the cytosol. (S)-2-Aceto-2-hydroxybutanoate:NADP+ oxidoreductase (isomerizing) (EC 1.1.1.86, 5.4.99.3), no gene assigned.
- NADPH + H+ + (R)-3-Hydroxy-3-methyl-2-oxopentanoate -> NADP + 2,3-Dihydroxy-3-methylvalerate in the cytosol. (R)-2,3-Dihydroxy-3-methylpentanoate:NADP+ oxidoreductase (EC 1.1.1.86), no gene assigned.
- 2,3-Dihydroxy-3-methylvalerate -> H2O + 3MOP in the cytosol. (R)-2,3-Dihydroxy-3-methylpentanoate hydro-lyase (EC 4.2.1.9), no gene assigned.